Organism: Gossypium hirsutum
Source: MapMan bin assignment (PLAZA 5.0)

Regulatory protein (2):
Gohir.D08G266500 Gohir.A08G245500

NPR1-interactive transcription factor (12):
Gohir.A12G169200, Gohir.D12G172500, Gohir.A13G053554, Gohir.D10G194500, Gohir.D11G322500, Gohir.D13G001800, Gohir.A13G000200, Gohir.D13G070900, Gohir.A11G307000, Gohir.A10G187200, Gohir.A13G004300, Gohir.D13G004100

Regulatory protein (2):
Gohir.D10G029700, Gohir.A10G029200

Regulatory protein (29):
Gohir.D06G211900, Gohir.D08G272800, Gohir.D12G267500, Gohir.A12G276380, Gohir.A06G209100, Gohir.A08G022900, Gohir.A12G267000, Gohir.D09G049900, Gohir.A01G160200, Gohir.A03G068800, Gohir.D08G223600, Gohir.D05G168300, Gohir.A13G111400, Gohir.D08G033400, Gohir.D12G187350, Gohir.D10G021500, Gohir.A05G165300, Gohir.A12G184600, Gohir.A08G207000, Gohir.A08G251300, Gohir.D13G114200, Gohir.D12G277300, Gohir.A09G048800, Gohir.D12G187600, Gohir.A03G061900,
Gohir.D03G104100, Gohir.A10G020700, Gohir.A13G212000, Gohir.D13G216100

Pipecolic acid metabolism (11):
Gohir.A03G172000, Gohir.A05G035500, Gohir.A05G230400, Gohir.A06G104800, Gohir.A12G253500, Gohir.D05G037000, Gohir.D05G232900, Gohir.D06G080600, Gohir.D06G106866, Gohir.D06G107000, Gohir.D12G255800

MapMan bin: External stimuli response > pathogen > defense mechanisms > systemic acquired resistance (SAR)
Identifier: 26.9.3.1
Parent bin: External stimuli response > pathogen > defense mechanisms
Child terms with annotated genes: External stimuli response > pathogen > defense mechanisms > systemic acquired resistance (SAR) > regulatory protein (NPR1) (2); External stimuli response > pathogen > defense mechanisms > systemic acquired resistance (SAR) > NPR1-interactive transcription factor (TGA) (12); External stimuli response > pathogen > defense mechanisms > systemic acquired resistance (SAR) > regulatory protein (SNI1) (2); External stimuli response > pathogen > defense mechanisms > systemic acquired resistance (SAR) > regulatory protein (CBP60/SARD) (29); External stimuli response > pathogen > defense mechanisms > systemic acquired resistance (SAR) > pipecolic acid metabolism (11)
